# Viral life cycle - HIV-1 - Candida albicans
KEGG pathway cal03250
Organism: Candida albicans (Eukaryotes > Fungi > Ascomycetes > Pichiomycetes)
The steps and any description are KEGG's general ones. This genome's genes are matched to them by orthology.
Class: Genetic Information Processing > Information processing in viruses

[Interactions and regulation (reference wiring, genes placed by orthology)]
- VPS27 binds VPS23.
- GSP1 binds CRM1.

[Genes]
- ESS1 (CAALFM_C104410CA): peptidylprolyl isomerase [K09578; EC 5.2.1.8]
- SNF5 (CAALFM_C304290CA): Snf5p [K11648]
- MTR10 (CAALFM_C503760CA): Mtr10p [K15436]
- GCN5 (CAALFM_CR06710CA): histone acetyltransferase [K06062; EC 2.3.1.48]
- CaO19.3947 (CAALFM_C504630WA): transcription elongation factor [K15171]
- SPT5 (CAALFM_C201480WA): transcription elongation factor [K15172]
- CRM1 (CAALFM_CR00520CA): exportin [K14290]
- GSP1 (CAALFM_C206310CA): Ran GTPase [K07936]
- VPS27 (CAALFM_C100750CA): ESCRT-0 subunit protein [K12182]
- VPS23 (CAALFM_C110760WA): ubiquitin-binding ESCRT-I subunit protein [K12183]
- VPS20 (CAALFM_C203310CA): ESCRT-III subunit protein [K12195]
- SNF7 (CAALFM_C100650CA): ESCRT-III subunit protein [K12194]
- RIM20 (CAALFM_C109380WA): Rim20p [K12200]
- VPS4 (CAALFM_C503090WA): AAA family ATPase [K12196]
